DTDP-L-rhamnose biosynthesis in Paenimyroides tangerinum

Class: Carbohydrate biosynthesis. Proteins placed by automatic annotation (unreviewed entries).

Member: dTDP-4-dehydrorhamnose 3,5-epimerase (EC 5.1.3.13). Genes: rfbC (EG240_16245, A0A3P3VVH7)
  dTDP-4-dehydro-6-deoxy-alpha-D-glucose = dTDP-4-dehydro-beta-L-rhamnose [RHEA:16969]
Member: dTDP-4-dehydrorhamnose reductase (EC 1.1.1.133). Genes: rfbD (EG240_16235, A0A3P3VU63)
  dTDP-beta-L-rhamnose + NADP(+) = dTDP-4-dehydro-beta-L-rhamnose + NADPH + H(+) [RHEA:21796]
